Flavobacterium_frigidarium_S12_bc09_testmultiplegenomes (TheMEMOLab/SalmonMicrobialGenomeAtlas_SMGA): Purine synthesis
Organism: Flavobacterium frigidarium
13 reactions and 11 genes.

1. adenylsuccinate lyase (ADSL1r), EC 4.3.2.2
   N6-(1,2-Dicarboxyethyl)-AMP ⇌ AMP + Fumarate  (cytosol)
   Genes: Flavobacterium_frigidarium_S12_bc09__testmultiplegenomes.RAST.CDS.800 or Flavobacterium_frigidarium_S12_bc09__testmultiplegenomes.RAST.CDS.800

2. adenylosuccinate lyase (ADSL2r), EC 4.3.2.2
   (S)-2-[5-Amino-1-(5-phospho-D-ribosyl)imidazole-4-carboxamido]succinate ⇌ 5-Amino-1-(5-Phospho-D-ribosyl)imidazole-4-carboxamide + Fumarate  (cytosol)
   Genes: Flavobacterium_frigidarium_S12_bc09__testmultiplegenomes.RAST.CDS.800

3. Phosphoribosylaminoimidazolecarboxamide Formyltransferase (AICART), EC 2.1.2.3
   10-Formyltetrahydrofolate + 5-Amino-1-(5-Phospho-D-ribosyl)imidazole-4-carboxamide ⇌ 5-Formamido-1-(5-phospho-D-ribosyl)imidazole-4-carboxamide + 5,6,7,8-Tetrahydrofolate  (cytosol)
   Genes: Flavobacterium_frigidarium_S12_bc09__testmultiplegenomes.RAST.CDS.2846

4. IMP Cyclohydrolase (IMPC), EC 2.1.2.3, 3.5.4.10
   Water + IMP ⇌ 5-Formamido-1-(5-phospho-D-ribosyl)imidazole-4-carboxamide  (cytosol)
   Genes: Flavobacterium_frigidarium_S12_bc09__testmultiplegenomes.RAST.CDS.2846

5. 1-(5-Phosphoribosyl)-5-amino-4-imidazolecarboxamide:pyrophosphate phosphoribosyltransferase (AICAMPRT)
   5-Amino-4-imidazolecarboxyamide + 5-Phospho-alpha-D-ribose 1-diphosphate → 5-Amino-1-(5-Phospho-D-ribosyl)imidazole-4-carboxamide + proton + Diphosphate  (cytosol)
   Genes: Flavobacterium_frigidarium_S12_bc09__testmultiplegenomes.RAST.CDS.1278

6. phosphoribosylaminoimidazole carboxylase (mutase rxn) (AIRC3), EC 5.4.99.18
   5-amino-1-(5-phospho-D-ribosyl)imidazole-4-carboxylate ⇌ 5-phosphoribosyl-5-carboxyaminoimidazole  (cytosol)
   Genes: Flavobacterium_frigidarium_S12_bc09__testmultiplegenomes.RAST.CDS.2736

7. Glutamine Phosphoribosyldiphosphate Amidotransferase (GLUPRT), EC 2.4.2.14
   L-glutamine + Water + 5-Phospho-alpha-D-ribose 1-diphosphate → L-glutamate + Diphosphate + 5-Phospho-beta-D-ribosylamine  (cytosol)
   Genes: Flavobacterium_frigidarium_S12_bc09__testmultiplegenomes.RAST.CDS.103

8. phosphoribosylglycinamide synthetase (PRAGS)
   ATP + Glycine + 5-Phospho-beta-D-ribosylamine → ADP + N1-(5-Phospho-D-ribosyl)glycinamide + proton + hydrogenphosphate  (cytosol)
   Genes: Flavobacterium_frigidarium_S12_bc09__testmultiplegenomes.RAST.CDS.3281

9. phosphoribosylglycinamide formyltransferase, irreversible (GARFTi)
   10-Formyltetrahydrofolate + N1-(5-Phospho-D-ribosyl)glycinamide → N2-Formyl-N1-(5-phospho-D-ribosyl)glycinamide + proton + 5,6,7,8-Tetrahydrofolate  (cytosol)
   Genes: Flavobacterium_frigidarium_S12_bc09__testmultiplegenomes.RAST.CDS.100

10. Phosphoribosylformylglycinamidine Synthase (PRFGS), EC 6.3.5.3
   ATP + N2-Formyl-N1-(5-phospho-D-ribosyl)glycinamide + L-glutamine + Water → ADP + 2-(Formamido)-N1-(5-phospho-D-ribosyl)acetamidine + L-glutamate + proton + hydrogenphosphate  (cytosol)
   Genes: Flavobacterium_frigidarium_S12_bc09__testmultiplegenomes.RAST.CDS.2261 and Flavobacterium_frigidarium_S12_bc09__testmultiplegenomes.RAST.CDS.2261

11. phosphoribosylaminoimidazole synthase (PRAIS), EC 6.3.3.1
   ATP + 2-(Formamido)-N1-(5-phospho-D-ribosyl)acetamidine → ADP + 5-amino-1-(5-phospho-D-ribosyl)imidazole + 2 proton + hydrogenphosphate  (cytosol)
   Genes: Flavobacterium_frigidarium_S12_bc09__testmultiplegenomes.RAST.CDS.2370

12. phosphoribosylaminoimidazole carboxylase (AIRC2), EC 6.3.4.18
   5-amino-1-(5-phospho-D-ribosyl)imidazole + ATP + Bicarbonate → 5-phosphoribosyl-5-carboxyaminoimidazole + ADP + proton + hydrogenphosphate  (cytosol)
   Genes: Flavobacterium_frigidarium_S12_bc09__testmultiplegenomes.RAST.CDS.2735

13. phosphoribosylaminoimidazolesuccinocarboxamide synthase (PRASCSi), EC 6.3.2.6
   5-amino-1-(5-phospho-D-ribosyl)imidazole-4-carboxylate + L-aspartate + ATP → (S)-2-[5-Amino-1-(5-phospho-D-ribosyl)imidazole-4-carboxamido]succinate + ADP + proton + hydrogenphosphate  (cytosol)
   Genes: Flavobacterium_frigidarium_S12_bc09__testmultiplegenomes.RAST.CDS.2986